Organism: Ketobacter alkanivorans. Proteins placed by automatic annotation (unreviewed entries).

Member: apolipoprotein N-acyltransferase (EC 2.3.1.269). Genes: lnt (Kalk_06645, A0A2K9LIN8), lnt (Kalk_08845, A0A2K9LJU6)
  N-terminal S-1,2-diacyl-sn-glyceryl-L-cysteinyl-[lipoprotein] + a glycerophospholipid = N-acyl-S-1,2-diacyl-sn-glyceryl-L-cysteinyl-[lipoprotein] + a 2-acyl-sn-glycero-3-phospholipid + H(+) [RHEA:48228]

Pathway: lipoprotein biosynthesis (N-acyl transfer) (protein modification) in Ketobacter alkanivorans.
